RNA biosynthesis > organelle machinery > RNA polymerase activities > plastid-encoded RNA polymerase (PEP) complex > regulatory co-factor components > component TAC9
Cardamine hirsuta, MapMan bin assignment (PLAZA 5.0)

Identifier: 15.6.1.2.3.3
Parent bin: RNA biosynthesis > organelle machinery > RNA polymerase activities > plastid-encoded RNA polymerase (PEP) complex > regulatory co-factor components

Genes assigned to this bin (3):
- CARHR030540
- CARHR178090
- CARHR226800
